Redox homeostasis > tocopherol biosynthesis > 4-hydroxyphenylpyruvate dioxygenase (HPPD)
Capsicum annuum, MapMan bin assignment (PLAZA 5.0)

Identifier: 10.6.2
Parent bin: Redox homeostasis > tocopherol biosynthesis

Genes assigned to this bin (1):
- CAN.G7.15
